Transferases: transferring nitrogenous groups (EC 2.6) in the metabolic network rhea_YERPE of Yersinia pestis

- phosphoserine transaminase: 2-oxoglutarate + 4-(phosphooxy)-L-threonine <=> (R)-3-hydroxy-2-oxo-4-phosphooxybutanoate + L-glutamate [generic compartment 1]. Genes: YPO1389. EC 2.6.1.52
- succinyldiaminopimelate transaminase: 2-oxoglutarate + N-succinyl-(2S,6S)-2,6-diaminopimelate <=> (S)-2-succinylamino-6-oxoheptanedioate + L-glutamate [generic compartment 1]. Genes: YPO0170. EC 2.6.1.17
- succinylornithine transaminase: N(2)-succinyl-L-ornithine + 2-oxoglutarate <=> N-succinyl-L-glutamate 5-semialdehyde + L-glutamate [generic compartment 1]. Genes: YPO1962. EC 2.6.1.81
- UDP-4-amino-4-deoxy-L-arabinose aminotransferase: 2-oxoglutarate + UDP-4-amino-4-deoxy-beta-L-arabinose <=> UDP-beta-L-threo-pentopyranos-4-ulose + L-glutamate [generic compartment 1]. Genes: YPO2422. EC 2.6.1.87
- pyridoxine 5'-phosphate synthase: 3-amino-2-oxopropyl phosphate + 1-deoxy-D-xylulose 5-phosphate <=> H(+) + pyridoxine 5'-phosphate + phosphate + 2 H2O [generic compartment 1]. Genes: YPO2930. EC 2.6.99.2
- glutamine--fructose-6-phosphate transaminase (isomerizing): beta-D-fructose 6-phosphate + L-glutamine <=> alpha-D-glucosamine 6-phosphate + L-glutamate [generic compartment 1]. Genes: YPO4118. EC 2.6.1.16
- phosphoserine transaminase: O-phospho-L-serine + 2-oxoglutarate <=> 3-phosphooxypyruvate + L-glutamate [generic compartment 1]. Genes: YPO1389. EC 2.6.1.52
- acetylornithine transaminase: N-acetyl-L-glutamate 5-semialdehyde + L-glutamate <=> 2-oxoglutarate + N(2)-acetyl-L-ornithine [generic compartment 1]. Genes: YPO0170. EC 2.6.1.11
- histidinol-phosphate transaminase: 2-oxoglutarate + L-histidinol phosphate <=> 3-(imidazol-4-yl)-2-oxopropyl phosphate + L-glutamate [generic compartment 1]. Genes: YPO1547. EC 2.6.1.9
